Secondary metabolism > terpenoids > carotenoid biosynthesis > xanthophylls > zeaxanthin epoxidase (ZEP)
Brachypodium distachyon, MapMan bin assignment (PLAZA 5.0)

Identifier: 9.1.6.2.3
Parent bin: Secondary metabolism > terpenoids > carotenoid biosynthesis > xanthophylls

Genes assigned to this bin (1):
- LOC100835175 (zeaxanthin epoxidase, chloroplastic)
